2608999.3 (emmamglass/ProbioticsAndWomensHealth): C5-Branched dibasic acid metabolism
Organism: Cupriavidus cauae
5 reactions and 21 genes.
The model file names no subsystems; reactions are grouped by the subsystem or pathway that their identifiers have in BiGG, VMH, KEGG or MetaCyc, so a group may be only a fragment of its pathway.
Gene identifiers with a prefix, such as rca:Rcas_0909, appear to be sequence matches in KEGG and can belong to other species.

reaction | equation | compartment | EC | gene rule | PMID
rxn02258_c: Succinyl-CoA:citramalate CoA-transferase | S-Citramalate + Succinyl-CoA <-> L-Citramalyl-CoA + Succinate | cytosol | 2.8.3.7 | rca:Rcas_0909 or kal:KALB_5714 or cgd:CR3_0428 or boh:AKI39_05275 or pspw:BJG93_20450 or adn:Alide_0312 or bac:BamMC406_5973 or goq:ACH46_00580 or llg:44548918_02119 or slau:SLA_0538 or msg:MSMEI_3951 | -
rxn01734_c: Succinyl-CoA:citramalate CoA-transferase | Succinyl-CoA + Itaconate <-> Succinate + Itaconyl-CoA | cytosol | 2.8.3.20, 2.8.3.7 | kal:KALB_5714 or cgd:CR3_0428 or boh:AKI39_05275 or pspw:BJG93_20450 or adn:Alide_0312 or bac:BamMC406_5973 or goq:ACH46_00580 or llg:44548918_02119 or slau:SLA_0538 or msg:MSMEI_3951 | -
rxn01805_c: (3S)-Citramalyl-Coa Hydro-Lyase (Itaconyl-Coa-Forming) | L-Citramalyl-CoA <-> Itaconyl-CoA + H2O | cytosol | 4.2.1.56 | cti:RALTA_B1743 or tmo:TMO_b0388 or cti:RALTA_B1741 | -
rxn30152_c: Itaconate--CoA ligase (ADP-forming) | Itaconate + ATP + CoA <-> ADP + Phosphate + Itaconyl-CoA | cytosol | 6.2.1.5 | cgd:CR3_2128 or cgd:CR3_4124 or cgd:CR3_4125 or cgd:CR3_2127 | -
rxn01605_c: cis-Aconitate carboxy-lyase | cis-Aconitate + H+ -> Itaconate + CO2 | cytosol | 4.1.1.6 | bhz:ACR54_00754 or frp:AX769_07395 or bcai:K788_0005394 | -

Genes: rca:Rcas_0909, kal:KALB_5714, cgd:CR3_0428, boh:AKI39_05275, pspw:BJG93_20450, adn:Alide_0312, bac:BamMC406_5973, goq:ACH46_00580, llg:44548918_02119, slau:SLA_0538, msg:MSMEI_3951, cti:RALTA_B1743, tmo:TMO_b0388, cti:RALTA_B1741, cgd:CR3_2128, cgd:CR3_4124, cgd:CR3_4125, cgd:CR3_2127, bhz:ACR54_00754, frp:AX769_07395, bcai:K788_0005394